Glycerophospholipid metabolism in Streptococcus didelphis DSM 15616
Subsystem of EMBL GEMs Streptococcus didelphis DSM 15616, a genome-scale metabolic model of Streptococcus didelphis DSM 15616. It holds 46 reactions and 7 genes.
The model file names no subsystems; reactions are grouped by the subsystem or pathway that their identifiers have in BiGG, VMH, KEGG or MetaCyc, so a group may be only a fragment of its pathway.

1. Acyl-(acyl carrier protein):phosphate acyltransferase (C12:0) (ACPPAT120)
   Dodecanoyl-ACP (n-C12:0ACP) + H+ + Phosphate -> Acyl carrier protein + Dodecanoly-phosphate (n-C12:0)  (cytosol)
   Genes: plsX

2. Acyl-phosphate:glycerol-3-phosphate acyltransferase (C12:0) (APG3PAT120)
   Dodecanoly-phosphate (n-C12:0) + Glycerol 3-phosphate -> 1-dodecanoyl-sn-glycerol 3-phosphate + H+ + Phosphate  (cytosol)
   Genes: plsY

3. 1-tetradecanoyl-sn-glycerol 3-phosphate O-acyltransferase (n-C12:0) (AGPAT120), EC 2.3.1.51
   1-dodecanoyl-sn-glycerol 3-phosphate + Dodecanoyl-ACP (n-C12:0ACP) -> Acyl carrier protein + 1,2-didodecanoyl-sn-glycerol 3-phosphate  (cytosol)

4. CDP-diacylglycerol synthetase (n-C12:0) (DASYN120), EC 2.7.7.41
   CTP + H+ + 1,2-didodecanoyl-sn-glycerol 3-phosphate -> CDP-1,2-didodecanoylglycerol + Diphosphate  (cytosol)
   Genes: A3GU_RS0101405

5. Phosphatidylglycerol synthase (n-C12:0) (PGSA120), EC 2.7.8.5
   CDP-1,2-didodecanoylglycerol + Glycerol 3-phosphate -> CMP + H+ + Phosphatidylglycerophosphate (didodecanoyl, n-C12:0)  (cytosol)

6. Acyl-(acyl carrier protein):phosphate acyltransferase (C14:0) (ACPPAT140)
   H+ + Myristoyl-ACP (n-C14:0ACP) + Phosphate -> Acyl carrier protein + Tetradecanoyl-phosphate (n-C14:0)  (cytosol)
   Genes: plsX

7. Acylphosphatase (C14:0) (APH140)
   H2O + Tetradecanoyl-phosphate (n-C14:0) -> 2 H+ + Phosphate + Tetradecanoate (n-C14:0)  (cytosol)

8. 2-acyl-glycerophospho-ethanolamine acyltransferase (n-C14:0) (2AGPEAT140)
   2-Acyl-sn-glycero-3-phosphoethanolamine (n-C14:0) + ATP + Tetradecanoate (n-C14:0) -> AMP + Phosphatidylethanolamine (ditetradecanoyl, n-C14:0) + Diphosphate  (cytosol)

9. Acyl-(acyl carrier protein):phosphate acyltransferase (C14:1) (ACPPAT141)
   H+ + Phosphate + Cis-tetradec-7-enoyl-[acyl-carrier protein] (n-C14:1) -> Acyl carrier protein + Tetradecanoyl-phosphate (n-C14:1)  (cytosol)
   Genes: plsX

10. Acylphosphatase (C14:1) (APH141)
   H2O + Tetradecanoyl-phosphate (n-C14:1) -> 2 H+ + Phosphate + Tetradecenoate (n-C14:1)  (cytosol)

11. 2-acyl-glycerophospho-ethanolamine acyltransferase (n-C14:1) (2AGPEAT141)
   2-Acyl-sn-glycero-3-phosphoethanolamine (n-C14:1) + ATP + Tetradecenoate (n-C14:1) -> AMP + Phosphatidylethanolamine (ditetradec-7-enoyl, n-C14:1) + Diphosphate  (cytosol)

12. Acyl-(acyl carrier protein):phosphate acyltransferase (C16:0) (ACPPAT160)
   H+ + Palmitoyl-ACP (n-C16:0ACP) + Phosphate -> Acyl carrier protein + Hexadecanoyl-phosphate (n-C16:0)  (cytosol)
   Genes: plsX

13. Acylphosphatase (C16:0) (APH160)
   H2O + Hexadecanoyl-phosphate (n-C16:0) -> 2 H+ + Hexadecanoate (n-C16:0) + Phosphate  (cytosol)

14. 2-acyl-glycerophospho-ethanolamine acyltransferase (n-C16:0) (2AGPEAT160), EC 2.3.1.40
   2-Acyl-sn-glycero-3-phosphoethanolamine (n-C16:0) + ATP + Hexadecanoate (n-C16:0) -> AMP + Phosphatidylethanolamine (dihexadecanoyl, n-C16:0) + Diphosphate  (cytosol)

15. Acyl-(acyl carrier protein):phosphate acyltransferase (C16:1) (ACPPAT161)
   H+ + Cis-hexadec-9-enoyl-[acyl-carrier protein] (n-C16:1) + Phosphate -> Acyl carrier protein + Hexadecanoyl-phosphate (n-C16:1)  (cytosol)
   Genes: plsX

16. Acylphosphatase (C16:1) (APH161)
   H2O + Hexadecanoyl-phosphate (n-C16:1) -> 2 H+ + Hexadecenoate (n-C16:1) + Phosphate  (cytosol)

17. Acyl-(acyl carrier protein):phosphate acyltransferase (C18:0) (ACPPAT180)
   H+ + Octadecanoyl-ACP (n-C18:0ACP) + Phosphate -> Acyl carrier protein + Octadecanoyl-phosphate (n-C18:0)  (cytosol)
   Genes: plsX

18. Acylphosphatase (C18:0) (APH180)
   H2O + Octadecanoyl-phosphate (n-C18:0) -> 2 H+ + Octadecanoate (n-C18:0) + Phosphate  (cytosol)

19. 2-acyl-glycerophospho-ethanolamine acyltransferase (n-C18:0) (2AGPEAT180), EC 2.3.1.40
   2-Acyl-sn-glycero-3-phosphoethanolamine (n-C18:0) + ATP + Octadecanoate (n-C18:0) -> AMP + Phosphatidylethanolamine (dioctadecanoyl, n-C18:0) + Diphosphate  (cytosol)

20. Acyl-(acyl carrier protein):phosphate acyltransferase (C18:1) (ACPPAT181)
   H+ + Cis-octadec-11-enoyl-[acyl-carrier protein] (n-C18:1) + Phosphate -> Acyl carrier protein + Octadecanoyl-phosphate (n-C18:1)  (cytosol)
   Genes: plsX

21. Acylphosphatase (C18:1) (APH181)
   H2O + Octadecanoyl-phosphate (n-C18:1) -> 2 H+ + Octadecenoate (n-C18:1) + Phosphate  (cytosol)

22. 2-acyl-glycerophospho-ethanolamine acyltransferase (n-C18:1) (2AGPEAT181)
   2-Acyl-sn-glycero-3-phosphoethanolamine (n-C18:1) + ATP + Octadecenoate (n-C18:1) -> AMP + Phosphatidylethanolamine (dioctadec-11-enoyl, n-C18:1) + Diphosphate  (cytosol)

23. Diacylglycerol kinase (n-C14:0) (DAGK140)
   1,2-Diacyl-sn-glycerol (ditetradecanoyl, n-C14:0) + ATP -> ADP + H+ + 1,2-ditetradecanoyl-sn-glycerol 3-phosphate  (cytosol)
   Genes: A3GU_RS0101600

24. Diacylglycerol kinase (n-C14:1) (DAGK141)
   1,2-Diacyl-sn-glycerol (ditetradec-7-enoyl, n-C14:1) + ATP -> ADP + H+ + 1,2-ditetradec-7-enoyl-sn-glycerol 3-phosphate  (cytosol)
   Genes: A3GU_RS0101600

25. Diacylglycerol kinase (n-C16:0) (DAGK160), EC 2.7.1.107
   1,2-Diacyl-sn-glycerol (dihexadecanoyl, n-C16:0) + ATP -> ADP + H+ + 1,2-dihexadecanoyl-sn-glycerol 3-phosphate  (cytosol)
   Genes: A3GU_RS0101600

26. CDP-diacylglycerol synthetase (n-C16:0) (DASYN160), EC 2.7.7.41
   CTP + H+ + 1,2-dihexadecanoyl-sn-glycerol 3-phosphate -> CDP-1,2-dihexadecanoylglycerol + Diphosphate  (cytosol)
   Genes: A3GU_RS0101405

27. CDPPT160
   CDP-1,2-dihexadecanoylglycerol + Myo-Inositol -> CMP + H+ + Phosphatidyl 1D myo inositol  (cytosol)

28. Diacylglycerol kinase (n-C16:1) (DAGK161)
   1,2-Diacyl-sn-glycerol (dihexadec-9-enoyl, n-C16:1) + ATP -> ADP + H+ + 1,2-dihexadec-9-enoyl-sn-glycerol 3-phosphate  (cytosol)
   Genes: A3GU_RS0101600

29. Diacylglycerol kinase (n-C18:0) (DAGK180)
   1,2-Diacyl-sn-glycerol (dioctadecanoyl, n-C18:0) + ATP -> ADP + H+ + 1,2-dioctadecanoyl-sn-glycerol 3-phosphate  (cytosol)
   Genes: A3GU_RS0101600

30. Diacylglycerol kinase (n-C18:1) (DAGK181)
   1,2-Diacyl-sn-glycerol (dioctadec-11-enoyl, n-C18:1) + ATP -> ADP + H+ + 1,2-dioctadec-11-enoyl-sn-glycerol 3-phosphate  (cytosol)
   Genes: A3GU_RS0101600

31. Lysophospholipase L2 (2-acylglycerophosphoglycerol, n-C12:0) (LPLIPAL2G120)
   2-Acyl-sn-glycero-3-phosphoglycerol (n-C12:0) + H2O -> Dodecanoate (n-C12:0) + Glycerophosphoglycerol + H+  (cytosol)

32. Glycerophosphodiester phosphodiesterase (Glycerophosphoglycerol) (GPDDA4), EC 3.1.4.46
   Glycerophosphoglycerol + H2O -> Glycerol + Glycerol 3-phosphate + H+  (cytosol)
   Genes: A3GU_RS0105420

33. Glycerol-3-phosphate dehydrogenase (NAD) (G3PD1), EC 1.1.1.94
   Glycerol 3-phosphate + NAD+ <-> Dihydroxyacetone phosphate + H+ + NADH  (cytosol)
   Genes: A3GU_RS0104495

34. Glycerol 3 phosphate dehydrogenase  menaquinone 7 (G3PD4)
   Glycerol 3-phosphate + Menaquinone 7 -> Dihydroxyacetone phosphate + Menaquinol 7  (cytosol)
   Genes: glpO

35. Phosphatidate phosphatase (periplasmic, n-C14:0) (PAPA140pp)
   H2O + 1,2-ditetradecanoyl-sn-glycerol 3-phosphate -> 1,2-Diacyl-sn-glycerol (ditetradecanoyl, n-C14:0) + Phosphate  (periplasm)

36. Phosphatidate phosphatase (periplasmic, n-C14:1) (PAPA141pp)
   H2O + 1,2-ditetradec-7-enoyl-sn-glycerol 3-phosphate -> 1,2-Diacyl-sn-glycerol (ditetradec-7-enoyl, n-C14:1) + Phosphate  (periplasm)

37. Phosphatidate phosphatase (periplasmic, n-C16:1) (PAPA161pp)
   H2O + 1,2-dihexadec-9-enoyl-sn-glycerol 3-phosphate -> 1,2-Diacyl-sn-glycerol (dihexadec-9-enoyl, n-C16:1) + Phosphate  (periplasm)

38. Phosphatidate phosphatase (periplasmic, n-C18:0) (PAPA180pp)
   H2O + 1,2-dioctadecanoyl-sn-glycerol 3-phosphate -> 1,2-Diacyl-sn-glycerol (dioctadecanoyl, n-C18:0) + Phosphate  (periplasm)

39. Phosphatidate phosphatase (periplasmic, n-C18:1) (PAPA181pp)
   H2O + 1,2-dioctadec-11-enoyl-sn-glycerol 3-phosphate -> 1,2-Diacyl-sn-glycerol (dioctadec-11-enoyl, n-C18:1) + Phosphate  (periplasm)

40. Phosphatidylglycerol phosphate phosphatase (periplasm, n-C14:0) (PGPP120pp), EC 3.1.3.27
   H2O + Phosphatidylglycerophosphate (didodecanoyl, n-C12:0) -> Phosphatidylglycerol (didodecanoyl, n-C12:0) + Phosphate  (periplasm)

41. Phospholipase A1 (phosphatidylglycerol, n-C12:0) (periplasm) (PLIPA1G120pp)
   H2O + Phosphatidylglycerol (didodecanoyl, n-C12:0) -> 2-Acyl-sn-glycero-3-phosphoglycerol (n-C12:0) + Dodecanoate (n-C12:0) + H+  (periplasm)

42. Phospholipase A1 (phosphatidylethanolamine, n-C14:0) (periplasm) (PLIPA1E140pp)
   H2O + Phosphatidylethanolamine (ditetradecanoyl, n-C14:0) -> 2-Acyl-sn-glycero-3-phosphoethanolamine (n-C14:0) + H+ + Tetradecanoate (n-C14:0)  (periplasm)

43. Phospholipase A1 (phosphatidylethanolamine, n-C14:1) (periplasm) (PLIPA1E141pp)
   H2O + Phosphatidylethanolamine (ditetradec-7-enoyl, n-C14:1) -> 2-Acyl-sn-glycero-3-phosphoethanolamine (n-C14:1) + H+ + Tetradecenoate (n-C14:1)  (periplasm)

44. Phospholipase A1 (phosphatidylethanolamine, n-C16:0) (periplasm) (PLIPA1E160pp), EC 3.1.1.32
   H2O + Phosphatidylethanolamine (dihexadecanoyl, n-C16:0) -> 2-Acyl-sn-glycero-3-phosphoethanolamine (n-C16:0) + H+ + Hexadecanoate (n-C16:0)  (periplasm)

45. Phospholipase A1 (phosphatidylethanolamine, n-C18:0) (periplasm) (PLIPA1E180pp), EC 3.1.1.32
   H2O + Phosphatidylethanolamine (dioctadecanoyl, n-C18:0) -> 2-Acyl-sn-glycero-3-phosphoethanolamine (n-C18:0) + H+ + Octadecanoate (n-C18:0)  (periplasm)

46. Phospholipase A1 (phosphatidylethanolamine, n-C18:1) (periplasm) (PLIPA1E181pp)
   H2O + Phosphatidylethanolamine (dioctadec-11-enoyl, n-C18:1) -> 2-Acyl-sn-glycero-3-phosphoethanolamine (n-C18:1) + H+ + Octadecenoate (n-C18:1)  (periplasm)